MapMan bin: Cytoskeleton organisation > microtubular network > microtubule Tubulin heterodimer formation > gamma-Tubulin Ring Complex (gamma-TuRC) > regulatory component GCP-WD/NEDD1
Species: Oryza brachyantha
Database: MapMan bin assignment (PLAZA 5.0)
Identifier: 20.1.2.1.7
Parent bin: Cytoskeleton organisation > microtubular network > microtubule Tubulin heterodimer formation > gamma-Tubulin Ring Complex (gamma-TuRC)

Genes assigned to this bin (1):
- LOC102716898 (protein NEDD1)
